Chlorella Ohadii GEM (fayazsoleymani/c_ohadii_GEM): superpathway of glyoxylate cycle and fatty acid degradation
Organism: Chlorella ohadii
3 reactions and 6 genes.
The model file names no subsystems; reactions are grouped by the subsystem or pathway that their identifiers have in BiGG, VMH, KEGG or MetaCyc, so a group may be only a fragment of its pathway.

reaction | equation | compartment | EC | gene rule | PMID
acyl-CoA oxidase;fatty-acyl coenzyme A oxidase | cis-5-enoyl-CoA + oxygen -> trans-2-cis-5-dienoyl-CoA + hydrogen peroxide | peroxisome | 1.3.3.6 | KAI7838260.1 and KAI7838456.1 and KAI7839891.1 and KAI7841362.1 and KAI7841971.1 | -
glycoprotein endo-alpha-1,2-mannosidase | H2O + GlcMan9GlcNAc2-proteins -> D-glucosyl-alpha(1rarr3)- alpha-D-mannose + Man8-GlcNAc2-protein-A123B12 | cytoplasm | 3.2.1.130 | KAI7837064.1 | -
tRXN_C05759_mi_ch | 3-Oxotetradecanoyl-[acp] [mitochondrion] -> 3-Oxotetradecanoyl-[acp] [chloroplast] | several | - | - | -

Genes: KAI7838260.1, KAI7838456.1, KAI7839891.1, KAI7841362.1, KAI7841971.1, KAI7837064.1